Phosphatidylserine biosynthesis in Anopheles gambiae

Class: Phospholipid metabolism. Proteins placed by automatic annotation (unreviewed entries).

Member: L-serine-phosphatidylethanolamine phosphatidyltransferase (EC 2.7.8.29). Genes: 1280531 (Q7PV99)
  a 1,2-diacyl-sn-glycero-3-phosphoethanolamine + L-serine = a 1,2-diacyl-sn-glycero-3-phospho-L-serine + ethanolamine [RHEA:27606]
